Glutamate metabolism in Salinarimonas rosea DSM 21201
Subsystem of EMBL GEMs Salinarimonas rosea DSM 21201, a genome-scale metabolic model of Salinarimonas rosea DSM 21201. It holds 3 reactions and 5 genes.
The model file names no subsystems; reactions are grouped by the subsystem or pathway that their identifiers have in BiGG, VMH, KEGG or MetaCyc, so a group may be only a fragment of its pathway.

1. Glutamine synthetase (GLNS), EC 6.3.1.2
   ATP + L-Glutamate + Ammonium -> ADP + L-Glutamine + H+ + Phosphate  (cytosol)
   Genes: WP_029030308.1 or WP_052340940.1

2. Glutamate synthase (NADPH) (GLUSy), EC 1.4.1.13
   2-Oxoglutarate + L-Glutamine + H+ + NADPH -> 2 L-Glutamate + NADP+  (cytosol)
   Genes: WP_029030402.1 and WP_084327389.1

3. Glutamate dehydrogenase  NAD (GLUDxi), EC 1.4.1.4
   L-Glutamate + H2O + NAD+ -> 2-Oxoglutarate + H+ + NADH + Ammonium  (cytosol)
   Genes: WP_052341019.1

Genes: WP_029030308.1, WP_052340940.1, WP_052341019.1, WP_029030402.1, WP_084327389.1